A KEGG organism pathway
Organism: Proteus appendicitidis (Prokaryotes > Bacteria > Enterobacteria > Proteus)
Genes are placed on KEGG's reference pathway by orthology. The organism may not use every step.
Only part of this genome's gene assignments is listed here.

Interactions and regulation (reference wiring, genes placed by orthology)
- Key: -> activation, -| inhibition, => induced expression, =| repressed expression, --- binding, -+- dissociation, ..> indirect effect, -/- lost interaction, ... state change.
- Orthophosphate is linked to phoR (relation type not given)
- phoR -> phoB (phosphorylation)
- phoB => phoA
- Nitrate/Nitrite is linked to narX (relation type not given)
- narX -> narL (phosphorylation)
- narL =| frdA; QQS39_02440 [frdB]; frdC; frdD
- narL => narH; narI; fdnG
- Magnesium cation is linked to phoQ (relation type not given)
- phoQ -> phoP (phosphorylation)
- Polymyxin B is linked to phoQ (relation type not given)
- Potassium cation is linked to envZ (relation type not given)
- envZ -> ompR (phosphorylation)
- D-Glucose is linked to the complex of rcsC + rcsF (relation type not given)
- the complex of rcsC + rcsF -> rcsD (phosphorylation)
- rcsD -> rcsB (phosphorylation)
- baeS -> baeR (phosphorylation)
- baeR =| mdtC
- Ubiquinone/Menaquinone/2-Demethylmenaquinone -| arcB
- arcB -> arcA (phosphorylation)
- kdpE => kdpA; kdpB; kdpC
- glnD -> glnB
- glnB -> glnL
- glnL -> glnG (phosphorylation)
- glnG => glnA
- Nitrogen is linked to glnL (relation type not given)
- cheA -> cheY; QQS39_11945 [cheB] (phosphorylation)
- Tetrathionate is linked to ttrS (relation type not given)
- ttrS -> ttrR (phosphorylation)
- ttrR => ttrA; ttrB; ttrC
- btsR => QQS39_03900 [btsT]

Genes
- frdA (QQS39_02445): succinate dehydrogenase flavoprotein subunit [K00244; EC 1.3.5.1]
- QQS39_02440: succinate dehydrogenase/fumarate reductase iron-sulfur subunit [K00245; EC 1.3.5.1]
- frdC (QQS39_02435): succinate dehydrogenase subunit C [K00246]
- frdD (QQS39_02430): succinate dehydrogenase subunit D [K00247]
- narH (QQS39_02340): nitrate reductase / nitrite oxidoreductase, beta subunit [K00371; EC 1.7.5.1, 1.7.99.-]
- narI (QQS39_02350): nitrate reductase gamma subunit [K00374; EC 1.7.5.1, 1.7.99.-]
- cydX (QQS39_05530): cytochrome bd-I ubiquinol oxidase subunit X [K00424; EC 7.1.1.7]
- cydB (QQS39_05525): cytochrome bd ubiquinol oxidase subunit II [K00426; EC 7.1.1.7]
- cydB (QQS39_10380): cytochrome bd ubiquinol oxidase subunit II [K00426; EC 7.1.1.7]
- cydB (QQS39_15560): cytochrome bd ubiquinol oxidase subunit II [K00426; EC 7.1.1.7]
- cheR (QQS39_11950): chemotaxis protein methyltransferase CheR [K00575; EC 2.1.1.80]
- glnD (QQS39_15120): [protein-PII] uridylyltransferase [K00990; EC 2.7.7.59]
- phoA (QQS39_15985): alkaline phosphatase [K01077; EC 3.1.3.1]
- glsB (QQS39_04640): glutaminase [K01425; EC 3.5.1.2]
- kdpA (QQS39_09460): potassium-transporting ATPase potassium-binding subunit [K01546]
- kdpB (QQS39_09465): potassium-transporting ATPase ATP-binding subunit [K01547; EC 7.2.2.6]
- kdpC (QQS39_09470): potassium-transporting ATPase KdpC subunit [K01548]
- wecB (QQS39_01160): UDP-N-acetylglucosamine 2-epimerase (non-hydrolysing) [K01791; EC 5.1.3.14]
- glnA (QQS39_17540): glutamine synthetase [K01915; EC 6.3.1.2]
- pstS (QQS39_17595): phosphate transport system substrate-binding protein [K02040]
- dnaA (QQS39_00005): chromosomal replication initiator protein [K02313]
- flgM (QQS39_11915): negative regulator of flagellin synthesis FlgM [K02398]
- flhC (QQS39_11985): flagellar transcriptional activator FlhC [K02402]
- flhD (QQS39_11990): flagellar transcriptional activator FlhD [K02403]
- motA (QQS39_11980): chemotaxis protein MotA [K02556]
- rpoN (QQS39_02775): RNA polymerase sigma-54 factor [K03092]
- cheA (QQS39_11970): two-component system, chemotaxis family, sensor kinase CheA [K03407; EC 2.7.13.3]
- QQS39_11945: chemotaxis response regulator protein-glutamate methylesterase [K03412; EC 3.1.1.61, 3.5.1.44]
- cheY (QQS39_11940): two-component system, chemotaxis family, chemotaxis protein CheY [K03413]
- csrA (QQS39_04870): carbon storage regulator [K03563]
- glnB (QQS39_13090): nitrogen regulatory protein P-II 1 [K04751]
- rcsF (QQS39_14995): RcsF protein [K06080]
- hybO (QQS39_03355): hydrogenase small subunit [K06282; EC 1.12.99.6]
- phoR (QQS39_03470): two-component system, OmpR family, phosphate regulon sensor histidine kinase PhoR [K07636; EC 2.7.13.3]
- phoQ (QQS39_07085): two-component system, OmpR family, sensor histidine kinase PhoQ [K07637; EC 2.7.13.3]
- envZ (QQS39_17590): two-component system, OmpR family, osmolarity sensor histidine kinase EnvZ [K07638; EC 2.7.13.3]
- cpxA (QQS39_00290): two-component system, OmpR family, sensor histidine kinase CpxA [K07640; EC 2.7.13.3]
- baeS (QQS39_11215): two-component system, OmpR family, sensor histidine kinase BaeS [K07642; EC 2.7.13.3]
- arcB (QQS39_02925): two-component system, OmpR family, aerobic respiration control sensor histidine kinase ArcB [K07648; EC 2.7.13.3]
- phoB (QQS39_03465): two-component system, OmpR family, phosphate regulon response regulator PhoB [K07657]
- ompR (QQS39_17585): two-component system, OmpR family, phosphate regulon response regulator OmpR [K07659]
- phoP (QQS39_07090): two-component system, OmpR family, response regulator PhoP [K07660]
- baeR (QQS39_11220): two-component system, OmpR family, response regulator BaeR [K07664]
- kdpE (QQS39_09480): two-component system, OmpR family, KDP operon response regulator KdpE [K07667]
- narX (QQS39_02325): two-component system, NarL family, nitrate/nitrite sensor histidine kinase NarX [K07673; EC 2.7.13.3]
- rcsD (QQS39_12330): two-component system, NarL family, sensor histidine kinase RcsD [K07676; EC 2.7.13.3]
- rcsC (QQS39_12340): two-component system, NarL family, capsular synthesis sensor histidine kinase RcsC [K07677; EC 2.7.13.3]
- narL (QQS39_02320): two-component system, NarL family, nitrate/nitrite response regulator NarL [K07684]
- rcsB (QQS39_12335): two-component system, NarL family, captular synthesis response regulator RcsB [K07687]
- glnL (QQS39_17545): two-component system, NtrC family, nitrogen regulation sensor histidine kinase GlnL [K07708; EC 2.7.13.3]
- glnG (QQS39_17550): two-component system, NtrC family, nitrogen regulation response regulator GlnG [K07712]
- glrR (QQS39_13100): two-component system, NtrC family, response regulator GlrR [K07715]
- arcA (QQS39_03155): two-component system, OmpR family, aerobic respiration control protein ArcA [K07773]
- mdtC (QQS39_11210): multidrug efflux pump [K07789]
- arnB (QQS39_07770): UDP-4-amino-4-deoxy-L-arabinose-oxoglutarate aminotransferase [K07806; EC 2.6.1.87]
- fdnG (QQS39_18080): formate dehydrogenase-N, alpha subunit [K08348; EC 1.17.5.3]
- ttrA (QQS39_12060): tetrathionate reductase subunit A [K08357]
- ttrB (QQS39_12070): tetrathionate reductase subunit B [K08358]
- ttrC (QQS39_12065): tetrathionate reductase subunit C [K08359]
- gltK (QQS39_05225): glutamate/aspartate transport system permease protein [K10002]
- QQS39_05230: amino acid ABC transporter permease [K10003]
- crp (QQS39_17255): CRP/FNR family transcriptional regulator, cyclic AMP receptor protein [K10914]
- ttrS (QQS39_12075): two-component system, LuxR family, sensor histidine kinase TtrS [K13040; EC 2.7.13.3]
- ttrR (QQS39_12080): two-component system, LuxR family, response regulator TtrR [K13041]
- QQS39_14770: vancomycin resistance protein VanW [K18346]
- QQS39_03900: carbon starvation CstA family protein [K23676]
- btsR (QQS39_01740): two-component system, LytTR family, low-concentration pyruvate response regulator [K27883]

The pathway described above: Two-component system - Proteus appendicitidis
KEGG pathway papp02020
Class: Environmental Information Processing > Signal transduction

Two-component signal transduction systems enable bacteria to sense, respond, and adapt to changes in their environment or in their intracellular state. Each two-component system consists of a sensor protein-histidine kinase (HK) and a response regulator (RR). In the prototypical two-component pathway, the sensor HK phosphorylates its own conserved His residue in response to a signal(s) in the environment. Subsequently, the phosphoryl group of HK is transferred onto a specific Asp residue on the RR. The activated RR can then effect changes in cellular physiology, often by regulating gene expression. Two-component pathways thus often enable cells to sense and respond to stimuli by inducing changes in transcription.
